Dimethylallyl diphosphate biosynthesis in Lawsonibacter faecis

Class: Isoprenoid biosynthesis. Proteins placed by automatic annotation (unreviewed entries).

Sub-pathway: dimethylallyl diphosphate from (2E)-4-hydroxy-3-methylbutenyl diphosphate
Step 1 of 1: 4-hydroxy-3-methylbut-2-enyl diphosphate reductase (EC 1.17.7.4). Genes: ispH (H8S62_12940, A0A8J6JE82)
  isopentenyl diphosphate + 2 oxidized [2Fe-2S]-[ferredoxin] + H2O = (2E)-4-hydroxy-3-methylbut-2-enyl diphosphate + 2 reduced [2Fe-2S]-[ferredoxin] + 2 H(+) [RHEA:24488]
  dimethylallyl diphosphate + 2 oxidized [2Fe-2S]-[ferredoxin] + H2O = (2E)-4-hydroxy-3-methylbut-2-enyl diphosphate + 2 reduced [2Fe-2S]-[ferredoxin] + 2 H(+) [RHEA:24825]
